# hsa-miR-615-3p
Organism: Homo sapiens
Evidence: text mining, prediction, high-throughput screens or automatic expansion of pathway diagrams; not curated as such by hand
Identifier: MIMAT0003283

Text-mined or predicted regulation:
- Transcription factors without a cited paper, each regulates transcription of hsa-miR-615-3p: SUZ12 [ENCODE]